Pathway: Quorum sensing - Comamonas sediminis
KEGG pathway csen02024
Organism: Comamonas sediminis (Prokaryotes > Bacteria > Betaproteobacteria > Comamonas)
Projected from a reference pathway through KEGG orthologs, so not all of it need apply to this organism.
Class: Cellular Processes > Cellular community - prokaryotes

Interactions and regulation (reference wiring, genes placed by orthology):
  ACQYWY_17970 [crp]/ACQYWY_23385 [crp] induces expression of ACQYWY_16420 [zur].

Genes:
  hfq (ACQYWY_01555): (GenBank) RNA chaperone Hfq [K03666]
  trpE (ACQYWY_13110): (GenBank) anthranilate synthase component I [K01657; EC 4.1.3.27]
  ACQYWY_13100: anthranilate synthase component II [K01658; EC 4.1.3.27]
  ACQYWY_11835: 3-deoxy-7-phosphoheptulonate synthase [K01626; EC 2.5.1.54]
  ACQYWY_13305: 3-deoxy-7-phosphoheptulonate synthase [K01626; EC 2.5.1.54]
  ACQYWY_17555: response regulator transcription factor [K07666]
  ACQYWY_19085: response regulator [K07667]
  trbB (ACQYWY_07415): (GenBank) P-type conjugative transfer ATPase TrbB [K20527; EC 7.4.2.8]
  ACQYWY_07410: TrbC/VirB2 family protein [K20528]
  ACQYWY_07405: VirB3 family type IV secretion system protein [K20529]
  trbE (ACQYWY_07400): (GenBank) conjugal transfer protein TrbE [K20530; EC 7.4.2.8]
  trbJ (ACQYWY_07395): (GenBank) P-type conjugative transfer protein TrbJ [K20266]
  trbL (ACQYWY_07385): (GenBank) P-type conjugative transfer protein TrbL [K07344]
  trbF (ACQYWY_07380): (GenBank) conjugal transfer protein TrbF [K20531]
  trbG (ACQYWY_07375): (GenBank) P-type conjugative transfer protein TrbG [K20532]
  ACQYWY_07370: TrbI/VirB10 family protein [K20533]
  ACQYWY_03995: extracellular solute-binding protein [K02055]
  ACQYWY_15170: ABC transporter substrate-binding protein [K02055]
  ACQYWY_16825: ABC transporter substrate-binding protein [K02055]
  ACQYWY_17185: ABC transporter substrate-binding protein [K02055]
  ACQYWY_03990: ABC transporter permease [K02053]
  ACQYWY_04005: ABC transporter permease [K02053]
  ACQYWY_15180: ABC transporter permease subunit [K02053]
  ACQYWY_16840: ABC transporter permease [K02053]
  ACQYWY_17165: ABC transporter permease [K02053]
  ACQYWY_16835: ABC transporter permease [K02054]
  ACQYWY_17160: ABC transporter permease [K02054]
  ACQYWY_04000: ABC transporter ATP-binding protein [K02052]
  ACQYWY_15175: ABC transporter ATP-binding protein [K02052]
  ACQYWY_16830: ABC transporter ATP-binding protein [K02052]
  ACQYWY_17155: ABC transporter ATP-binding protein [K02052]
  ACQYWY_00600: transporter substrate-binding domain-containing protein [K01999]
  ACQYWY_00615: ABC transporter substrate-binding protein [K01999]
  ACQYWY_02500: branched-chain amino acid ABC transporter substrate-binding protein [K01999]
  ACQYWY_06665: ABC transporter substrate-binding protein [K01999]
  ACQYWY_08135: ABC transporter substrate-binding protein [K01999]
  ACQYWY_08155: ABC transporter substrate-binding protein [K01999]
  ACQYWY_08170: ABC transporter substrate-binding protein [K01999]
  ACQYWY_12255: ABC transporter substrate-binding protein [K01999]
  ACQYWY_12750: ABC transporter substrate-binding protein [K01999]
  ACQYWY_12820: ABC transporter substrate-binding protein [K01999]
  ACQYWY_15040: ABC transporter substrate-binding protein [K01999]
  ACQYWY_15160: ABC transporter substrate-binding protein [K01999]
  ACQYWY_15565: ABC transporter substrate-binding protein [K01999]
  ACQYWY_17930: ABC transporter substrate-binding protein [K01999]
  ACQYWY_22055: ABC transporter substrate-binding protein [K01999]
  ACQYWY_22610: branched-chain amino acid ABC transporter substrate-binding protein [K01999]
  ACQYWY_23270: ABC transporter substrate-binding protein [K01999]
  ACQYWY_00695: branched-chain amino acid ABC transporter permease [K01997]
  livH (ACQYWY_02505): (GenBank) high-affinity branched-chain amino acid ABC transporter permease LivH [K01997]
  ACQYWY_08165: branched-chain amino acid ABC transporter permease [K01997]
  ACQYWY_10510: branched-chain amino acid ABC transporter permease [K01997]
  ACQYWY_12250: branched-chain amino acid ABC transporter permease [K01997]
  ACQYWY_12745: branched-chain amino acid ABC transporter permease [K01997]
  ACQYWY_15155: ABC transporter permease [K01997]
  ACQYWY_17940: branched-chain amino acid ABC transporter permease [K01997]
  ACQYWY_00690: branched-chain amino acid ABC transporter permease [K01998]
  livM (ACQYWY_02510): (GenBank) high-affinity branched-chain amino acid ABC transporter permease LivM [K01998]
  ACQYWY_08160: branched-chain amino acid ABC transporter permease [K01998]
  ACQYWY_10505: ABC transporter permease subunit [K01998]
  ACQYWY_12245: ABC transporter permease subunit [K01995]
  ACQYWY_12740: branched-chain amino acid ABC transporter permease [K01998]
  ACQYWY_15060: branched-chain amino acid ABC transporter permease [K01998]
  ACQYWY_17935: branched-chain amino acid ABC transporter permease [K01998]
  ACQYWY_00705: ABC transporter ATP-binding protein [K01995]
  livG (ACQYWY_02515): (GenBank) high-affinity branched-chain amino acid ABC transporter ATP-binding protein LivG [K01995]
  ACQYWY_05185: ABC transporter ATP-binding protein [K01995]
  ACQYWY_08180: ABC transporter ATP-binding protein [K01995]
  ACQYWY_10500: ABC transporter ATP-binding protein [K01995]
  ACQYWY_12735: ABC transporter ATP-binding protein [K01995]
  ACQYWY_17945: ABC transporter ATP-binding protein [K01995]
  ACQYWY_00700: ABC transporter ATP-binding protein [K01996]
  ACQYWY_02520: ABC transporter ATP-binding protein [K01996]
  ACQYWY_05180: ABC transporter ATP-binding protein [K01996]
  ACQYWY_08175: ABC transporter ATP-binding protein [K01996]
  ACQYWY_10495: ABC transporter ATP-binding protein [K01996]
  ACQYWY_12240: ABC transporter ATP-binding protein [K01996]
  ACQYWY_12730: ABC transporter ATP-binding protein [K01996]
  ACQYWY_17925: ABC transporter ATP-binding protein [K01996]
  ACQYWY_05545: AMP-dependent synthetase/ligase [K01897; EC 6.2.1.3]
  ACQYWY_06655: AMP-binding protein [K01897; EC 6.2.1.3]
  ACQYWY_09060: AMP-binding protein [K01897; EC 6.2.1.3]
  ACQYWY_13240: AMP-binding protein [K01897; EC 6.2.1.3]
  ACQYWY_15545: class I adenylate-forming enzyme family protein [K01897; EC 6.2.1.3]
  ACQYWY_17585: AMP-binding protein [K01897; EC 6.2.1.3]
  ACQYWY_17950: AMP-dependent synthetase/ligase [K01897; EC 6.2.1.3]
  ACQYWY_17970: Crp/Fnr family transcriptional regulator [K10914]
  ACQYWY_23385: Crp/Fnr family transcriptional regulator [K10914]
  ACQYWY_16420: Fur family transcriptional regulator [K09823]
  ribA (ACQYWY_06275): (GenBank) GTP cyclohydrolase II RibA [K01497; EC 3.5.4.25]
  ACQYWY_06280: WD40 repeat domain-containing protein [K20332]
  ribD (ACQYWY_21330): (GenBank) bifunctional diaminohydroxyphosphoribosylaminopyrimidine deaminase/5-amino-6-(5-phosphoribosylamino)uracil reductase RibD [K11752; EC 3.5.4.26, 1.1.1.193]
  ACQYWY_03240: efflux transporter outer membrane subunit [K18139]
  ACQYWY_05665: efflux transporter outer membrane subunit [K18139]
  ACQYWY_07995: efflux transporter outer membrane subunit [K18139]
  ACQYWY_08530: efflux transporter outer membrane subunit [K18139]
  ACQYWY_14125: efflux transporter outer membrane subunit [K18139]
  ACQYWY_14870: efflux transporter outer membrane subunit [K18139]
  ACQYWY_23085: efflux transporter outer membrane subunit [K18139]
  ACQYWY_00415: ABC transporter substrate-binding protein [K02035]
  ACQYWY_01285: ABC transporter substrate-binding protein [K02035]
  ACQYWY_01920: ABC transporter substrate-binding protein [K02035]
  ACQYWY_08415: ABC transporter substrate-binding protein [K02035]
  ACQYWY_09615: TIGR04028 family ABC transporter substrate-binding protein [K02035]
  ACQYWY_10980: ABC transporter substrate-binding protein [K02035]
  ACQYWY_14855: ABC transporter substrate-binding protein [K02035]
  ACQYWY_15100: ABC transporter substrate-binding protein [K02035]
  ACQYWY_15825: ABC transporter substrate-binding protein [K02035]
  ACQYWY_15995: ABC transporter substrate-binding protein [K02035]
  ACQYWY_16145: ABC transporter substrate-binding protein [K02035]
  ACQYWY_16680: ABC transporter substrate-binding protein [K02035]
  ACQYWY_16880: ABC transporter substrate-binding protein [K02035]
  ACQYWY_16885: ABC transporter substrate-binding protein [K02035]
  ACQYWY_18265: ABC transporter substrate-binding protein [K02035]
  ACQYWY_19390: ABC transporter substrate-binding protein [K02035]
  ACQYWY_19405: ABC transporter substrate-binding protein [K02035]
  ACQYWY_19680: ABC transporter substrate-binding protein [K02035]
  ACQYWY_19695: ABC transporter substrate-binding protein [K02035]
  ACQYWY_00410: ABC transporter permease [K02033]
  ACQYWY_01290: ABC transporter permease [K02033]
  ACQYWY_01915: ABC transporter permease [K02033]
  ACQYWY_08420: ABC transporter permease [K02033]
  ACQYWY_09610: ABC transporter permease [K02033]
  ACQYWY_10960: ABC transporter permease [K02033]
  ACQYWY_15120: ABC transporter permease [K02033]
  ACQYWY_16015: ABC transporter permease [K02033]
  ACQYWY_16150: ABC transporter permease [K02033]
  ACQYWY_16890: ABC transporter permease [K02033]
  ACQYWY_18270: ABC transporter permease [K02033]
  ACQYWY_19375: ABC transporter permease [K02033]
  ACQYWY_19685: ABC transporter permease [K02033]
  ACQYWY_00405: ABC transporter permease [K02034]
  ACQYWY_01295: ABC transporter permease [K02034]
  ACQYWY_01910: ABC transporter permease [K02034]
  ACQYWY_08425: ABC transporter permease [K02034]
  ACQYWY_09605: ABC transporter permease [K02034]
  ACQYWY_10965: ABC transporter permease [K02034]
  ACQYWY_15115: ABC transporter permease [K02034]
  ACQYWY_16010: ABC transporter permease [K02034]
  ACQYWY_16155: ABC transporter permease [K02034]
  ACQYWY_16895: ABC transporter permease [K02034]
  ACQYWY_18275: ABC transporter permease [K02034]
  ACQYWY_19370: ABC transporter permease [K02034]
  ACQYWY_19700: ABC transporter permease [K02034]
  ACQYWY_00390: ABC transporter ATP-binding protein [K02031]
  ACQYWY_01300: dipeptide ABC transporter ATP-binding protein [K02031]
  ACQYWY_01905: dipeptide ABC transporter ATP-binding protein [K02031]
  ACQYWY_08430: dipeptide ABC transporter ATP-binding protein [K02031]
  ACQYWY_09600: dipeptide ABC transporter ATP-binding protein [K02031]
  ACQYWY_10970: ABC transporter ATP-binding protein [K02031]
  ACQYWY_15110: ABC transporter ATP-binding protein [K02031]
  ACQYWY_16005: dipeptide ABC transporter ATP-binding protein [K02031]
  ACQYWY_16165: ABC transporter ATP-binding protein [K02031]
  ACQYWY_16900: ABC transporter ATP-binding protein [K02031]
  ACQYWY_18280: ABC transporter ATP-binding protein [K02031]
  ACQYWY_19365: ABC transporter ATP-binding protein [K02031]
  ACQYWY_19705: ABC transporter ATP-binding protein [K02031]
  ACQYWY_10975: ATP-binding cassette domain-containing protein [K02032]
  ACQYWY_15105: ABC transporter ATP-binding protein [K02032]
  ACQYWY_16160: ABC transporter ATP-binding protein [K02032]
  ACQYWY_16905: ABC transporter ATP-binding protein [K02032]
  ACQYWY_18285: ABC transporter ATP-binding protein [K02032]
  ACQYWY_19360: ABC transporter ATP-binding protein [K02032]
  ACQYWY_19710: ABC transporter ATP-binding protein [K02032]
  yidC (ACQYWY_16675): (GenBank) membrane protein insertase YidC [K03217]
  secE (ACQYWY_14070): (GenBank) preprotein translocase subunit SecE [K03073]
  secG (ACQYWY_08270): (GenBank) preprotein translocase subunit SecG [K03075]
  secY (ACQYWY_12905): (GenBank) preprotein translocase subunit SecY [K03076]
  yajC (ACQYWY_17320): (GenBank) preprotein translocase subunit YajC [K03210]
  secA (ACQYWY_11250): (GenBank) preprotein translocase subunit SecA [K03070; EC 7.4.2.8]
  ftsY (ACQYWY_20695): (GenBank) signal recognition particle-docking protein FtsY [K03110]
  secB (ACQYWY_20780): (GenBank) protein-export chaperone SecB [K03071]
  ffh (ACQYWY_19875): (GenBank) signal recognition particle protein [K03106; EC 3.6.5.4]
